A KEGG organism pathway
Organism: Botrytis cinerea (gray mold) (Eukaryotes > Fungi > Ascomycetes > Leotiomycetes)
Genes are placed on KEGG's reference pathway by orthology. The organism may not use every step.

Reaction sequence 1 (genes listed for only part of it)
1. GTP => Formamidopyrimidine nucleoside triphosphate. GTP + H2O <=> Formamidopyrimidine nucleoside triphosphate (R00428, EC 3.5.4.16). Catalysed by GTP cyclohydrolase IA: Bcfol2 (BCIN_02g03810), BCIN_03g00960.
2. Formamidopyrimidine nucleoside triphosphate => 2,5-Diaminopyrimidine nucleoside triphosphate. Formamidopyrimidine nucleoside triphosphate + H2O <=> 2,5-Diaminopyrimidine nucleoside triphosphate + Formate (R05046, EC 3.5.4.16). Catalysed by GTP cyclohydrolase IA: Bcfol2, BCIN_03g00960.
3. 2,5-Diaminopyrimidine nucleoside triphosphate <=> 2,5-Diamino-6-(5'-triphosphoryl-3',4'-trihydroxy-2'-oxopentyl)-amino-4-oxopyrimidine (R05048, EC 3.5.4.16). Catalysed by GTP cyclohydrolase IA: Bcfol2, BCIN_03g00960.
4. 2,5-Diamino-6-(5'-triphosphoryl-3',4'-trihydroxy-2'-oxopentyl)-amino-4-oxopyrimidine => 7,8-Dihydroneopterin 3'-triphosphate. 7,8-Dihydroneopterin 3'-triphosphate + H2O <=> 2,5-Diamino-6-(5'-triphosphoryl-3',4'-trihydroxy-2'-oxopentyl)-amino-4-oxopyrimidine (R04639, EC 3.5.4.16). Catalysed by GTP cyclohydrolase IA: Bcfol2, BCIN_03g00960.
5. 7,8-Dihydroneopterin 3'-triphosphate => Dihydroneopterin phosphate. Reaction R04638. No gene is listed for this step.
6. Dihydroneopterin phosphate => 7,8-Dihydroneopterin. Reaction R04621. No gene is listed for this step.
  Alternative to steps 5-6: 7,8-Dihydroneopterin 3'-triphosphate => 7,8-Dihydroneopterin. 7,8-Dihydroneopterin 3'-triphosphate + 3 H2O <=> 7,8-Dihydroneopterin + 3 Orthophosphate (R04620, EC 3.1.3.1). Catalysed by alkaline phosphatase: Bcpho8 (BCIN_08g03520); alkaline phosphatase D: BCIN_07g04960.
7. 7,8-Dihydroneopterin => 6-(Hydroxymethyl)-7,8-dihydropterin. Reaction R03504. No gene is listed for this step.
8. 6-(Hydroxymethyl)-7,8-dihydropterin => 6-Hydroxymethyl-7,8-dihydropterin diphosphate. ATP + 6-(Hydroxymethyl)-7,8-dihydropterin <=> AMP + 6-Hydroxymethyl-7,8-dihydropterin diphosphate (R03503, EC 2.7.6.3). Catalysed by 2-amino-4-hydroxy-6-hydroxymethyldihydropteridine diphosphokinase / dihydropteroate synthase: Bcfol1 (BCIN_15g05100).
9. From the product of step 7: 6-(Hydroxymethyl)-7,8-dihydropterin => Dihydropteroate. 6-(Hydroxymethyl)-7,8-dihydropterin + 4-Aminobenzoate <=> Dihydropteroate + H2O (R03066, EC 2.5.1.15). Catalysed by 2-amino-4-hydroxy-6-hydroxymethyldihydropteridine diphosphokinase / dihydropteroate synthase: Bcfol1.
10. From the product of step 8: 6-Hydroxymethyl-7,8-dihydropterin diphosphate => Dihydropteroate. 6-Hydroxymethyl-7,8-dihydropterin diphosphate + 4-Aminobenzoate <=> Diphosphate + Dihydropteroate (R03067, EC 2.5.1.15). Catalysed by 2-amino-4-hydroxy-6-hydroxymethyldihydropteridine diphosphokinase / dihydropteroate synthase: Bcfol1.
11. Dihydropteroate => Dihydrofolate. ATP + Dihydropteroate + L-Glutamate <=> ADP + Orthophosphate + Dihydrofolate (R02237, EC 6.3.2.12, 6.3.2.17). Catalysed by folylpolyglutamate synthase: BCIN_10g01920, BCIN_14g03670, BCIN_01g04160, BCIN_01g04170; dihydrofolate synthase: BCIN_04g00610.
12. Dihydrofolate <=> Tetrahydrofolate. Tetrahydrofolate + NAD+ <=> Dihydrofolate + NADH + H+ (R00936, EC 1.5.1.3). Catalysed by dihydrofolate reductase: Bcdfr1 (BCIN_16g03340). Alternatively: Tetrahydrofolate + NADP+ <=> Dihydrofolate + NADPH + H+ (R00939, EC 1.5.1.3). Catalysed by dihydrofolate reductase: Bcdfr1.

Reaction sequence 2 (genes listed for only part of it)
1. GTP => (8S)-3',8-Cyclo-7,8-dihydroguanosine 5'-triphosphate. GTP + S-Adenosyl-L-methionine + Reduced acceptor <=> (8S)-3',8-Cyclo-7,8-dihydroguanosine 5'-triphosphate + 5'-Deoxyadenosine + L-Methionine + Acceptor (R09394, EC 4.1.99.22). Catalysed by GTP 3',8-cyclase: BCIN_10g03130.
2. (8S)-3',8-Cyclo-7,8-dihydroguanosine 5'-triphosphate => Precursor Z. Reaction R11372. No gene is listed for this step.
3. Precursor Z => Molybdopterin. Precursor Z + 2 Thiocarboxy-[sulfur-carrier protein] <=> Molybdopterin + 2 Sulfur-carrier protein (R09395, EC 2.8.1.12). Catalysed by molybdopterin synthase catalytic subunit: BCIN_06g04720.
4. Molybdopterin => Adenylated molybdopterin. ATP + Molybdopterin <=> Diphosphate + Adenylated molybdopterin (R09726, EC 2.7.7.75). Catalysed by gephyrin: BCIN_12g04060.
5. Adenylated molybdopterin => Molybdoenzyme molybdenum cofactor. Adenylated molybdopterin + Molybdate <=> Molybdoenzyme molybdenum cofactor + AMP + H2O (R09735, EC 2.10.1.1). Catalysed by gephyrin: BCIN_12g04060.

Further reactions
  GTP => 2,5-Diamino-6-(5-phospho-D-ribosylamino)pyrimidin-4(3H)-one. GTP + 4 H2O <=> Formate + 2,5-Diamino-6-(5-phospho-D-ribosylamino)pyrimidin-4(3H)-one + 2 Orthophosphate (R00425, EC 3.5.4.25). Catalysed by GTP cyclohydrolase II: Bcrib1 (BCIN_14g00200).
  Dihydrofolate <=> Folate. Dihydrofolate + NAD+ <=> Folate + NADH + H+ (R02235, EC 1.5.1.3). Catalysed by dihydrofolate reductase: Bcdfr1.
  Folate => Tetrahydrofolate. Tetrahydrofolate + 2 NAD+ <=> Folate + 2 NADH + 2 H+ (R00937, EC 1.5.1.3). Catalysed by dihydrofolate reductase: Bcdfr1.
  Tetrahydrofolate <=> THF-L-glutamate. ATP + Tetrahydrofolate + L-Glutamate <=> ADP + Orthophosphate + THF-L-glutamate (R00942, EC 6.3.2.17). Catalysed by folylpolyglutamate synthase: BCIN_10g01920, BCIN_14g03670, BCIN_01g04160, BCIN_01g04170.
  Folate => Tetrahydrofolate. Tetrahydrofolate + 2 NADP+ <=> Folate + 2 NADPH + 2 H+ (R00940, EC 1.5.1.3). Catalysed by dihydrofolate reductase: Bcdfr1.
  Dihydrofolate <=> Folate. Dihydrofolate + NADP+ <=> Folate + NADPH + H+ (R02236, EC 1.5.1.3). Catalysed by dihydrofolate reductase: Bcdfr1.
  4a-Hydroxytetrahydrobiopterin => Dihydrobiopterin. 4a-Hydroxytetrahydrobiopterin <=> Dihydrobiopterin + H2O (R04734, EC 4.2.1.96). Catalysed by 4a-hydroxytetrahydrobiopterin dehydratase: BCIN_01g00590.
  7,8-Dihydrobiopterin => Tetrahydrobiopterin. Tetrahydrobiopterin + NADP+ <=> 7,8-Dihydrobiopterin + NADPH + H+ (R11765, EC 1.5.1.3). Catalysed by dihydrofolate reductase: Bcdfr1.
  Molybdoenzyme molybdenum cofactor => Thio-molybdenum cofactor. Molybdoenzyme molybdenum cofactor + L-Cysteine + Reduced acceptor + H+ <=> Thio-molybdenum cofactor + L-Alanine + H2O + Acceptor (R11583, EC 2.8.1.9). Catalysed by molybdenum cofactor sulfurtransferase: BCIN_01g03840, BCIN_06g03130.
  Chorismate => 4-Amino-4-deoxychorismate. Chorismate + L-Glutamine <=> 4-Amino-4-deoxychorismate + L-Glutamate (R01716, EC 2.6.1.85). Catalysed by para-aminobenzoate synthetase: BCIN_16g02190.
  4-Amino-4-deoxychorismate => 4-Aminobenzoate. 4-Amino-4-deoxychorismate <=> 4-Aminobenzoate + Pyruvate (R05553, EC 4.1.3.38). Catalysed by 4-amino-4-deoxychorismate lyase: Bcups1 (BCIN_09g02360), Bcabz2 (BCIN_09g02400).
  THF-polyglutamate <=> THF-polyglutamate. ATP + THF-polyglutamate(n) + L-Glutamate <=> ADP + Orthophosphate + THF-polyglutamate(n+1) (R04241, EC 6.3.2.17). Catalysed by folylpolyglutamate synthase: BCIN_10g01920, BCIN_14g03670, BCIN_01g04160, BCIN_01g04170.

This pathway is Folate biosynthesis - Botrytis cinerea (gray mold).
KEGG pathway bfu00790
Class: Metabolism > Metabolism of cofactors and vitamins
